Pathway: Phosphotransferase system (PTS) - Desulfoferula mesophila
KEGG pathway dmp02060
Organism: Desulfoferula mesophila (Prokaryotes > Bacteria > Thermodesulfobacteriota > Desulfoferula)
Derived from the reference map by orthology, which does not show that the pathway is active here.
Class: Environmental Information Processing > Membrane transport

## Interactions and regulation (reference wiring, genes placed by orthology)
* Key: -> activation, -| inhibition, => induced expression, =| repressed expression, --- binding, -+- dissociation, ..> indirect effect, -/- lost interaction, ... state change.
* D-Mannose is linked to FAK_21590 [manXa] (relation type not given)
* FAK_21590 [manXa] is linked to D-Mannose 6-phosphate (relation type not given)
* Nitrogen is linked to FAK_21570 [ptsN] (relation type not given)

## Genes
* ptsI (FAK_14050): phosphoenolpyruvate-protein phosphotransferase [K08483; EC 2.7.3.9]
* FAK_21590: PTS sugar transporter [K02793; EC 2.7.1.191]
* FAK_21570: PTS fructose transporter subunit IIA [K02806; EC 2.7.1.-]
